Clusters of the STRING functional association network
Organism: Cicer arietinum

Mostly uncharacterized, incl. Protein of unknown function DUF4666, and Protein PLASTID REDOX INSENSITIVE 2: LOC101492249, LOC101488468, LOC101489167, LOC101498584, LOC101499150, LOC101497056, LOC101514017, LOC101497946, LOC101510482, LOC101511994, LOC101507833, LOC101508476, LOC101495253, LOC101506342, LOC101505378, LOC101502402, LOC101503672, LOC101488370, LOC101493795, LOC101512158, LOC101514442, LOC101504468, LOC101489391, LOC101507085, LOC101504710, LOC101499251, LOC101496804, LOC101491835
Mixed, incl. Protein PLASTID REDOX INSENSITIVE 2, and Mediator-associated protein 2, plant: LOC101488468, LOC101489167, LOC101498584, LOC101499150, LOC101497056, LOC101514017, LOC101497946, LOC101510482, LOC101508476, LOC101495253, LOC101506342, LOC101505378, LOC101502402, LOC101503672, LOC101488370, LOC101514442, LOC101504468, LOC101507085, LOC101499251, LOC101491835
Mixed, incl. Protein PLASTID REDOX INSENSITIVE 2, and Mediator-associated protein 2, plant: LOC101488468, LOC101489167, LOC101498584, LOC101499150, LOC101497056, LOC101497946, LOC101510482, LOC101508476, LOC101505378, LOC101502402, LOC101503672, LOC101488370, LOC101504468, LOC101507085
Mixed, incl. Protein PLASTID REDOX INSENSITIVE 2, and Mediator-associated protein 2, plant: LOC101498584, LOC101497056, LOC101510482, LOC101503672, LOC101507085
Ataxin2-like, and Protein CHUP1-like: LOC101493247, LOC101501434, LOC101496706, LOC101492085, LOC101492384
Mixed, incl. Protein PLASTID REDOX INSENSITIVE 2, and Mediator-associated protein 2, plant: LOC101489167, LOC101508476, LOC101505378, LOC101502402, LOC101488370, LOC101504468
Mixed, incl. Sigma factor binding protein 1/2, and Mitochondrion inner membrane: LOC101503340, LOC101502741, LOC101495770, LOC101489304, LOC101507965
Mixed, incl. BTB/POZ domain-containing protein, and Respiratory chain complex III: LOC101514941, LOC101504560, LOC101506065, LOC101513811, LOC101491926
Mixed, incl. Domain of unknown function DUF1221, and Proline-rich nuclear receptor coactivator motif: LOC101505806, LOC101500150, LOC101492380, LOC101503271, LOC101501026, LOC101491651, LOC101489288, LOC101499866, LOC101508770, LOC101488697, LOC101509043, LOC101501366
Mixed, incl. Domain of unknown function DUF1221, and Proline-rich nuclear receptor coactivator motif: LOC101505806, LOC101503271, LOC101501026, LOC101491651, LOC101488697, LOC101509043, LOC101501366
Mixed, incl. Barwin domain, and QUIRKY-like, fourth C2 domain: LOC101490761, LOC101503489, LOC101491375, LOC101495312, LOC101492414
Galactolipase activity, and Positive regulation of cell population proliferation: LOC101497895, LOC101506725, LOC101496032, LOC101495709, LOC101513446
Mostly uncharacterized, incl. ABA/WDS induced protein, and Nucleoporin Nup186/Nup192/Nup205: LOC101515467, LOC101499116, LOC101511300, LOC101511553, LOC101492647, LOC101491357, LOC101503881, LOC101511167, LOC101499530, LOC101504114, LOC101514650, LOC101499651, LOC101510364, LOC101494561, LOC101515211, LOC101514891, LOC101493413, LOC101513731, LOC113787189, LOC113784836, LOC101515605
Mostly uncharacterized, incl. Nucleoporin Nup186/Nup192/Nup205, and Circadian regulation of translation: LOC101499116, LOC101511553, LOC101492647, LOC101503881, LOC101511167, LOC101499530, LOC101514650, LOC101510364, LOC101494561, LOC101515211, LOC101514891, LOC113787189, LOC101515605
Mixed, incl. Nucleoporin Nup186/Nup192/Nup205, and AT-hook motif nuclear-localized protein: LOC101511553, LOC101511167, LOC101494561, LOC101514891, LOC101515605
Mixed, incl. Transcription factor MYC/MYB N-terminal, and Domain of unknown function DUF4005: LOC101499116, LOC101503881, LOC101510364, LOC101515211, LOC113787189
Mixed, incl. ABA/WDS induced protein, and IRE1alpha activates chaperones: LOC101511300, LOC101491357, LOC101499651, LOC101493413, LOC101513731
Mixed, incl. Protein of unknown function DUF1005, and Protein EXORDIUM-like: LOC101515418, LOC101488753, LOC101509626, LOC101496773, LOC113787114
Mixed, incl. Zf-FLZ domain, and E motif: LOC101499100, LOC101511914, LOC101495279, LOC101507670, LOC101500720, LOC101492848, LOC101510249, LOC101502855, LOC101508859, LOC101493199, LOC101513792, LOC101488524, LOC101502970, LOC101499085, LOC101513075, LOC101505251, LOC101493454, LOC101499202, LOC101491612, LOC101491184, LOC101499335, LOC101492947, LOC101508322, LOC101502747, LOC101511009, LOC101506072, LOC101490703, LOC105851181, LOC101496964, LOC101499064, LOC101505885, LOC101507308, LOC101493355, LOC101508910, LOC101511271, LOC101513302, LOC101500920, LOC101507883, LOC101506590, LOC101509114, LOC101489156, LOC101505273
Mostly uncharacterized, incl. Zf-FLZ domain, and Basal part of cell: LOC101499100, LOC101511914, LOC101495279, LOC101507670, LOC101500720, LOC101492848, LOC101510249, LOC101502855, LOC101508859, LOC101493199, LOC101513792, LOC101488524, LOC101502970, LOC101499085, LOC101513075, LOC101491612, LOC101491184, LOC101499335, LOC101508322, LOC101511009, LOC101506072, LOC101490703, LOC101496964, LOC101499064, LOC101505885, LOC101507308, LOC101493355, LOC101508910, LOC101511271, LOC101513302, LOC101500920, LOC101509114, LOC101489156, LOC101505273
Mostly uncharacterized, incl. Zf-FLZ domain, and Basal part of cell: LOC101499100, LOC101511914, LOC101500720, LOC101492848, LOC101510249, LOC101502855, LOC101493199, LOC101513792, LOC101488524, LOC101502970, LOC101499085, LOC101513075, LOC101491612, LOC101508322, LOC101511009, LOC101506072, LOC101490703, LOC101499064, LOC101505885, LOC101507308, LOC101493355, LOC101508910, LOC101511271, LOC101500920, LOC101489156, LOC101505273
Mostly uncharacterized, incl. Zf-FLZ domain, and Basal part of cell: LOC101511914, LOC101500720, LOC101492848, LOC101510249, LOC101502855, LOC101493199, LOC101513792, LOC101502970, LOC101499085, LOC101513075, LOC101491612, LOC101508322, LOC101511009, LOC101490703, LOC101505885, LOC101507308, LOC101508910, LOC101511271, LOC101500920, LOC101489156, LOC101505273
Mostly uncharacterized, incl. Basal part of cell, and Cyclin-dependent protein kinase inhibitor SMR: LOC101492848, LOC101510249, LOC101502855, LOC101513792, LOC101502970, LOC101499085, LOC101513075, LOC101508322, LOC101511009, LOC101505885, LOC101507308, LOC101500920
Mixed, incl. Basal part of cell, and Cyclin-dependent protein kinase inhibitor SMR: LOC101492848, LOC101513792, LOC101502970, LOC101499085, LOC101513075, LOC101508322, LOC101507308
Mixed, incl. Transcription factor RADIALIS-like, and Lysozyme-like domain superfamily: LOC101500720, LOC101490703, LOC101508910, LOC101511271, LOC101489156, LOC101505273
mRNA decay by 5 to 3 exoribonuclease, and Diphosphoinositol polyphosphate phosphohydrolase-like, NUDIX domain: LOC101501624, LOC101494205, LOC101493570, LOC101503007, LOC101500373, LOC101494116, LOC101502510, LOC101498356, LOC101515744, LOC101492629, LOC101495322, LOC101490505, LOC101496669, LOC101500240, LOC101500985, LOC101489474, LOC101501650, LOC101514088, LOC101492043, LOC101491001, LOC101499339, LOC101507986, LOC101515766, LOC101506944, LOC101499690, LOC113786200
Mixed, incl. Inositol 5-phosphatase, and Pentatricopeptide repeat-containing protein At1g15510-like: LOC101499100, LOC101488524, LOC101506072, LOC101499064, LOC101493355
Primary amine oxidase activity, and Pentatricopeptide repeat-containing protein At4g14850-like, plant: LOC101507670, LOC101508859, LOC101499335, LOC101513302, LOC101509114
Phospholipase D activity, and PPR repeat family: LOC101493454, LOC101499202, LOC101492947, LOC101502747, LOC101507883, LOC101506590
mRNA decay by 5 to 3 exoribonuclease, and Diphosphoinositol polyphosphate phosphohydrolase-like, NUDIX domain: LOC101501624, LOC101494205, LOC101493570, LOC101503007, LOC101500373, LOC101494116, LOC101498356, LOC101515744, LOC101492629, LOC101495322, LOC101490505, LOC101500240, LOC101500985, LOC101489474, LOC101501650, LOC101514088, LOC101491001, LOC101515766, LOC101506944, LOC101499690
Protein secretion, and GDSL lipase/esterase-like, plant: LOC101495909, LOC101492302, LOC101503394, LOC101513608, LOC101488933
E+ motif, and DYW domain: LOC101489879, LOC101491326, LOC101511128, LOC101509635, LOC101495084, LOC105851051
Mixed, incl. STAR protein, homodimerisation region, and U6 snRNA binding: LOC101490835, LOC101512928, LOC101493430, LOC101494003, LOC101503755, LOC101511170
mRNA decay by 5 to 3 exoribonuclease, and FFD box: LOC101501624, LOC101493570, LOC101503007, LOC101500373, LOC101494116, LOC101498356, LOC101515744, LOC101492629, LOC101495322, LOC101489474, LOC101501650, LOC101514088, LOC101491001, LOC101506944, LOC101499690
Starch binding, and LanC-like protein, eukaryotic: LOC101509107, LOC101507702, LOC101503946, LOC101515678, LOC101515574
Mixed, incl. E3 ubiquitin-protein ligase PUB22/23/24-like, and Branched-chain amino acid transmembrane transporter activity: LOC101488802, LOC101488927, LOC101504462, LOC101503848, LOC101503852, LOC101490815, LOC101504074, LOC101497632, LOC101506770, LOC101493981, LOC101494957, LOC101494237, LOC101498935, LOC101496542, LOC101489056, LOC113786127
E3 ubiquitin-protein ligase PUB22/23/24-like, and Domain of unknown function (DUF4792): LOC101488802, LOC101488927, LOC101504462, LOC101503848, LOC101503852, LOC101490815, LOC101497632, LOC101493981, LOC101496542, LOC101489056, LOC113786127
Mixed, incl. Domain of unknown function (DUF4792), and Histidine kinase-, DNA gyrase B-, and HSP90-like ATPase: LOC101488802, LOC101503852, LOC101490815, LOC101493981, LOC101496542, LOC101489056
Branched-chain amino acid transmembrane transporter activity, and Golgi to plasma membrane protein transport: LOC101504074, LOC101506770, LOC101494957, LOC101494237, LOC101498935
mRNA decay by 5 to 3 exoribonuclease: LOC101501624, LOC101493570, LOC101500373, LOC101498356, LOC101492629, LOC101489474, LOC101501650, LOC101514088, LOC101506944, LOC101499690
